Organism: Saccharum spontaneum
Source: MapMan bin assignment (PLAZA 5.0)

Genes assigned to this bin (3):
- Sspon.03G0040640-1T
- Sspon.03G0040640-2D
- Sspon.03G0040640-1C

MapMan bin: External stimuli response > temperature > sensing and signalling > transcriptional coactivator (HEMERA)
Identifier: 26.4.1.3
Parent bin: External stimuli response > temperature > sensing and signalling
